Glycolysis/gluconeogenesis in Lachnospiraceae nov ERR171267
Subsystem of AGORA2 Lachnospiraceae nov ERR171267, a genome-scale metabolic model of Lachnospiraceae nov ERR171267, version 2.01. It holds 29 reactions and 49 genes.
Reactions are grouped by the subsystem they have in other AGORA2 strains.

1. 6-phospho-beta-glucosidase, EC 3.2.1.86
   H2O + Salicin 6-phosphate -> 2-(Hydroxymethyl)phenol + D-Glucose 6-phosphate  (cytoplasm)
   Genes: ERR171267.contigs.RAST.CDS.3694 or ERR171267.contigs.RAST.CDS.3639

2. alpha-D-Glucose 6-phosphate ketol-isomerase, EC 5.3.1.9
   D-Glucose 6-phosphate <-> beta-D-glucose 6-phosphate  (cytoplasm)
   Genes: ERR171267.contigs.RAST.CDS.1451 or ERR171267.contigs.RAST.CDS.5216

3. beta-D-Glucose 6-phosphate ketol-isomerase, EC 5.3.1.9
   beta-D-glucose 6-phosphate <-> D-Fructose 6-phosphate  (cytoplasm)
   Genes: ERR171267.contigs.RAST.CDS.1451 or ERR171267.contigs.RAST.CDS.5216

4. Phosphofructokinase, EC 2.7.1.11
   ATP + D-Fructose 6-phosphate -> ADP + D-Fructose 1,6-bisphosphate + H+  (cytoplasm)
   Genes: ERR171267.contigs.RAST.CDS.5206 or ERR171267.contigs.RAST.CDS.4550 or ERR171267.contigs.RAST.CDS.3717 or ERR171267.contigs.RAST.CDS.4105 or ERR171267.contigs.RAST.CDS.6434

5. Fructose-Bisphosphate Aldolase, EC 4.1.2.13
   D-Fructose 1,6-bisphosphate <-> Dihydroxyacetone phosphate + Glyceraldehyde 3-phosphate  (cytoplasm)
   Genes: ERR171267.contigs.RAST.CDS.6554 or ERR171267.contigs.RAST.CDS.5217 or ERR171267.contigs.RAST.CDS.2052 or ERR171267.contigs.RAST.CDS.7214 or ERR171267.contigs.RAST.CDS.5188

6. Triose-Phosphate Isomerase, EC 5.3.1.1
   Dihydroxyacetone phosphate <-> Glyceraldehyde 3-phosphate  (cytoplasm)
   Genes: ERR171267.contigs.RAST.CDS.3829 or ERR171267.contigs.RAST.CDS.5205

7. Glyceraldehyde-3-Phosphate Dehydrogenase, EC 1.2.1.12, 1.2.1.59
   Glyceraldehyde 3-phosphate + NAD+ + phosphate <-> 3-Phospho-D-glyceroyl phosphate + H+ + NADH  (cytoplasm)
   Genes: ERR171267.contigs.RAST.CDS.3831

8. Acylphosphatase, EC 3.6.1.7
   3-Phospho-D-glyceroyl phosphate + H2O -> 3-Phospho-D-glycerate + H+ + phosphate  (cytoplasm)
   Genes: ERR171267.contigs.RAST.CDS.2212

9. Phosphoglycerate Kinase, EC 2.7.2.3
   3-Phospho-D-glycerate + ATP <-> 3-Phospho-D-glyceroyl phosphate + ADP  (cytoplasm)
   Genes: ERR171267.contigs.RAST.CDS.3830

10. Phosphoglycerate Mutase, EC 5.4.2.1, 5.4.2.11, 5.4.2.12
   D-Glycerate 2-phosphate <-> 3-Phospho-D-glycerate  (cytoplasm)
   Genes: ERR171267.contigs.RAST.CDS.3827

11. Fructose-Bisphosphatase, EC 3.1.3.11
   D-Fructose 1,6-bisphosphate + H2O -> D-Fructose 6-phosphate + phosphate  (cytoplasm)
   Genes: ERR171267.contigs.RAST.CDS.3772

12. Glucose-6-Phosphate Isomerase, EC 5.3.1.9
   D-Glucose 6-phosphate <-> D-Fructose 6-phosphate  (cytoplasm)
   Genes: ERR171267.contigs.RAST.CDS.5216 or ERR171267.contigs.RAST.CDS.1451

13. phosphoglucomutase, EC 5.4.2.2
   beta D-Glucose 1-phosphate <-> beta-D-glucose 6-phosphate  (cytoplasm)
   Genes: ERR171267.contigs.RAST.CDS.2988 or ERR171267.contigs.RAST.CDS.7023

14. Salicin 6 phosphate glucohydrolase, EC 3.2.1.86
   H2O + Salicin 6-phosphate -> 2-(Hydroxymethyl)phenol + beta-D-glucose 6-phosphate  (cytoplasm)
   Genes: ERR171267.contigs.RAST.CDS.3694 or ERR171267.contigs.RAST.CDS.3639

15. Arbutin 6-phosphate glucohydrolase, EC 3.2.1.86
   Arbutin 6-phosphate + H2O -> D-Glucose 6-phosphate + Hydroquinone  (cytoplasm)
   Genes: ERR171267.contigs.RAST.CDS.3639 or ERR171267.contigs.RAST.CDS.3694

16. Arbutin 6-phosphate glucohydrolase, EC 3.2.1.86
   Arbutin 6-phosphate + H2O -> beta-D-glucose 6-phosphate + Hydroquinone  (cytoplasm)
   Genes: ERR171267.contigs.RAST.CDS.3639 or ERR171267.contigs.RAST.CDS.3694

17. alcohol dehydrogenase (ethanol), EC 1.1.1.1, 1.1.1.71
   Ethanol + NAD+ <-> Acetaldehyde + H+ + NADH  (cytoplasm)
   Genes: ERR171267.contigs.RAST.CDS.3401 or ERR171267.contigs.RAST.CDS.6054 or ERR171267.contigs.RAST.CDS.3984 or ERR171267.contigs.RAST.CDS.1918 or ERR171267.contigs.RAST.CDS.5248 or ERR171267.contigs.RAST.CDS.543

18. 6-phospho-beta-glucosidase, EC 3.2.1.86
   6-Phospho-beta-D-glucosyl-(1,4)-D-glucose + H2O -> D-Glucose 6-phosphate + D-glucose  (cytoplasm)
   Genes: ERR171267.contigs.RAST.CDS.3694 or ERR171267.contigs.RAST.CDS.3639

19. aldose 1-epimerase (glucose), reversible, EC 5.1.3.3
   beta D-glucose <-> D-glucose  (cytoplasm)
   Genes: ERR171267.contigs.RAST.CDS.2218 or ERR171267.contigs.RAST.CDS.2045 or ERR171267.contigs.RAST.CDS.5223 or ERR171267.contigs.RAST.CDS.1180 or ERR171267.contigs.RAST.CDS.2068

20. Hexokinase (D-Glucose:ATP), EC 2.7.1.1, 2.7.1.2
   ATP + D-glucose -> ADP + D-Glucose 6-phosphate + H+  (cytoplasm)
   Genes: ERR171267.contigs.RAST.CDS.2046 or ERR171267.contigs.RAST.CDS.3744 or ERR171267.contigs.RAST.CDS.1479

21. Enolase, EC 4.2.1.11
   D-Glycerate 2-phosphate <-> H2O + Phosphoenolpyruvate  (cytoplasm)
   Genes: ERR171267.contigs.RAST.CDS.5413 or ERR171267.contigs.RAST.CDS.6562

22. Pyruvate Kinase, EC 2.7.1.40
   ADP + H+ + Phosphoenolpyruvate -> ATP + Pyruvate  (cytoplasm)
   Genes: ERR171267.contigs.RAST.CDS.3144

23. L-Lactate Dehydrogenase, EC 1.1.1.27
   L-lactate + NAD+ <-> H+ + NADH + Pyruvate  (cytoplasm)
   Genes: ERR171267.contigs.RAST.CDS.690 or ERR171267.contigs.RAST.CDS.1024

24. Pyruvate,phosphate dikinase., EC 2.7.9.1
   ATP + phosphate + Pyruvate -> AMP + H+ + Phosphoenolpyruvate + Diphosphate  (cytoplasm)
   Genes: ERR171267.contigs.RAST.CDS.3625

25. fructose-1-phosphate kinase, EC 2.7.1.56
   ATP + D-Fructose 1-phosphate -> ADP + D-Fructose 1,6-bisphosphate + H+  (cytoplasm)
   Genes: ERR171267.contigs.RAST.CDS.5398 and unknown gene

26. glucose-1-phosphate adenylyltransferase, EC 2.7.7.27
   ATP + D-Glucose 1-phosphate + H+ -> ADP alpha-D-glucoside(2-) + Diphosphate  (cytoplasm)
   Genes: (ERR171267.contigs.RAST.CDS.1512 or ERR171267.contigs.RAST.CDS.1511) and unknown gene

27. ATPD-glucose 6-phosphotransferase, EC 2.7.1.1
   ATP + beta D-glucose -> ADP + beta-D-glucose 6-phosphate + H+  (cytoplasm)
   Genes: ERR171267.contigs.RAST.CDS.1479 or ERR171267.contigs.RAST.CDS.2046 or ERR171267.contigs.RAST.CDS.3744

28. pyruvate dehydrogenase (dihydrolipoamide dehydrogenase), EC 1.8.1.4
   dihydrolipoamide + NAD+ -> H+ + lipoamide + NADH  (cytoplasm)
   Genes: ERR171267.contigs.RAST.CDS.6023 or ERR171267.contigs.RAST.CDS.6603 or ERR171267.contigs.RAST.CDS.5988

29. Phosphofructokinase, EC 2.7.1.11
   ATP + D-Tagatose 6-phosphate -> ADP + H+ + D-Tagatose 1,6-biphosphate  (cytoplasm)
   Genes: (unknown gene and ERR171267.contigs.RAST.CDS.5398) or ERR171267.contigs.RAST.CDS.3717 or ERR171267.contigs.RAST.CDS.4550 or ERR171267.contigs.RAST.CDS.4105 or ERR171267.contigs.RAST.CDS.6434 or ERR171267.contigs.RAST.CDS.5206